Organism: Cardamine hirsuta
Source: MapMan bin assignment (PLAZA 5.0)

Genes assigned to this bin (3):
- CARHR016700
- CARHR016710
- CARHR073320

MapMan bin: Vesicle trafficking > post-Golgi trafficking > target membrane fusion > membrane fusion complexes > Qc-type SNARE components > SYP5-group component
Identifier: 22.3.5.1.4.1
Parent bin: Vesicle trafficking > post-Golgi trafficking > target membrane fusion > membrane fusion complexes > Qc-type SNARE components
